Organism: Ancylobacter rudongensis. Proteins placed by automatic annotation (unreviewed entries).

Sub-pathway: CO(2) and formate from oxalate
Step 1 of 2: formyl-CoA transferase (EC 2.8.3.16). Genes: frc (SAMN05660859_3299, A0A1G4TYH4), frc (SAMN05660859_3298, A0A1G4TYJ8)
  formyl-CoA + oxalate = oxalyl-CoA + formate [RHEA:16545]

Pathway: oxalate degradation (metabolic intermediate degradation) in Ancylobacter rudongensis.
